Organism: Aquaticitalea lipolytica. Proteins placed by automatic annotation (unreviewed entries).

Sub-pathway: 2-amino-4-hydroxy-6-hydroxymethyl-7,8-dihydropteridine diphosphate from 7,8-dihydroneopterin triphosphate
Step 3 of 4: dihydroneopterin aldolase (EC 4.1.2.25). Genes: folB (GCM10011531_13620, A0A8J2TPW2)
  7,8-dihydroneopterin = 6-hydroxymethyl-7,8-dihydropterin + glycolaldehyde [RHEA:10540]

Sub-pathway: 7,8-dihydrofolate from 2-amino-4-hydroxy-6-hydroxymethyl-7,8-dihydropteridine diphosphate and 4-aminobenzoate
Step 1 of 2: dihydropteroate synthase (EC 2.5.1.15). Genes: folP (GCM10011531_27780, A0A8J2TTD8)
  (7,8-dihydropterin-6-yl)methyl diphosphate + 4-aminobenzoate = 7,8-dihydropteroate + diphosphate [RHEA:19949]

Not placed at a step:
Other members. Genes: GCM10011531_27480 (A0A8J2TTC7), GCM10011531_25400 (A0A8J2TUY3)

Pathway: tetrahydrofolate biosynthesis (cofactor biosynthesis) in Aquaticitalea lipolytica.
